Glycine, serine and threonine metabolism in Modestobacter marinus
Subsystem of Path2Models BMID000000142267, a genome-scale metabolic model of Modestobacter marinus. It holds 33 reactions and 50 genes.
The model assigns no subsystems; reactions are grouped by the KEGG pathway of their KEGG reaction, so a group may be only a fragment of its pathway. Arrows are two-way because the pipeline did not curate directions.

1. L-serine hydro-lyase (adding homocysteine; L-cystathionine-forming) (MNXR1363_i), EC 4.2.1.22
   H2O + L-cystathionine dizwitterion <-> homocysteine zwitterion + L-serine  (intracellular)
   Genes: MODMU_4605

2. Trimethylaminoacetate:L-homosysteine S-methyltransferase (MNXR949_i), EC 2.1.1.5
   homocysteine zwitterion + betaine <-> N,N-dimethylglycine zwitterion + L-methionine zwitterion  (intracellular)
   Genes: MODMU_1253 or MODMU_2592 or MODMU_3251 or MODMU_4252

3. L-Serine:glyoxylate aminotransferase (MNXR5465_i), EC 2.6.1.45
   L-serine + glyoxylate <-> glycine + 3-hydroxypyruvate  (intracellular)
   Genes: MODMU_5164 or MODMU_3071 or MODMU_4549 or MODMU_5350

4. L-Allothreonine acetaldehyde-lyase (MNXR5056_i), EC 4.1.2.48, 4.1.2.49, 4.1.2.5
   glycine + acetaldehyde <-> L-allothreonine zwitterion  (intracellular)
   Genes: MODMU_3507

5. sarcosine:oxygen oxidoreductase (demethylating) (MNXR4772_i), EC 1.5.3.1
   H2O + sarcosine + dioxygen <-> hydrogen peroxide + glycine + formaldehyde  (intracellular)
   Genes: MODMU_2886 or MODMU_2887 or MODMU_2888 or MODMU_2889 or MODMU_3072 or MODMU_3073 or MODMU_3074 or MODMU_3075

6. sarcosine:electron-transfer flavoprotein oxidoreductase (demethylating) (MNXR59169_i), EC 1.5.8.3
   H2O + Electron-transferring flavoprotein + sarcosine <-> a reduced electron-transfer flavoprotein + glycine + formaldehyde  (intracellular)
   Genes: MODMU_2886 or MODMU_2887 or MODMU_2888 or MODMU_2889 or MODMU_3072 or MODMU_3073 or MODMU_3074 or MODMU_3075

7. 5,10-Methylenetetrahydrofolate:glycine hydroxymethyltransferase (MNXR2619_i), EC 2.1.2.1
   (6R)-5,10-methylenetetrahydrofolate + H2O + glycine <-> L-serine + (6S)-5,6,7,8-tetrahydrofolate  (intracellular)
   Genes: MODMU_3071 or MODMU_4549 or MODMU_5350 or MODMU_3546

8. L-Serine:pyruvate aminotransferase (MNXR4896_i), EC 2.6.1.51
   pyruvate + L-serine <-> L-alanine zwitterion + 3-hydroxypyruvate  (intracellular)
   Genes: MODMU_5164

9. O-phospho-L-serine phosphohydrolase (MNXR4486_i), EC 3.1.3.2, 3.1.3.26, 3.1.3.3, 3.1.3.8
   H2O + O-phospho-L-serine <-> L-serine + phosphate  (intracellular)
   Genes: MODMU_1384

10. L-serine ammonia-lyase (MNXR4812_i), EC 4.2.1.13, 4.3.1.15, 4.3.1.17, 4.3.1.19
   NH4(+) + pyruvate <-> L-serine  (intracellular)
   Genes: MODMU_2884 or MODMU_3076 or MODMU_0988 or MODMU_5312 or MODMU_5430

11. CDP-diacylglycerol:L-serine 3-phosphatidyltransferase (MNXR58187_i), EC 2.7.8.8
   H(+) + CMP + 3-sn-phosphatidyl-L-serine <-> a CDP-diacylglycerol + L-serine  (intracellular)
   Genes: MODMU_4576

12. L-serine hydro-lyase [adding 1-C-(indol-3-yl)glycerol 3-phosphate; L-tryptophan and glyceraldehyde-3-phosphate-forming] (MNXR5139_i), EC 4.2.1.20
   H2O + D-glyceraldehyde 3-phosphate + L-tryptophan zwitterion <-> L-serine + (1S,2R)-1-C-(indol-3-yl)glycerol 3-phosphate(2-)  (intracellular)
   Genes: MODMU_3405 or MODMU_3406

13. L-serine hydro-lyase (adding hydrogen sulfide, L-cysteine-forming) (MNXR35532_i), EC 4.2.1.22, 4.4.1.1
   H2O + L-cysteine zwitterion <-> H(+) + L-serine + hydrogen sulfide  (intracellular)
   Genes: MODMU_4605

14. S-aminomethyldihydrolipoylprotein:(6S)-tetrahydrofolate aminomethyltransferase (ammonia-forming) (MNXR55550_i), EC 2.1.2.10
   NH4(+) + dihydrolipoylprotein + (6R)-5,10-methylenetetrahydrofolate <-> (6S)-5,6,7,8-tetrahydrofolate + S(8)-aminomethyldihydrolipoylprotein  (intracellular)
   Genes: MODMU_3546 or MODMU_3071 or MODMU_4549 or MODMU_5350

15. glycine:lipoylprotein oxidoreductase (decarboxylating and acceptor-aminomethylating) (MNXR55549_i), EC 1.4.4.2
   CO(2) + S(8)-aminomethyldihydrolipoylprotein <-> glycine + lipoylprotein  (intracellular)
   Genes: MODMU_2666

16. L-threonine acetaldehyde-lyase (glycine-forming) (MNXR5055_i), EC 4.1.2.48, 4.1.2.5
   glycine + acetaldehyde <-> L-threonine zwitterion  (intracellular)
   Genes: MODMU_3507

17. L-threonine ammonia-lyase (2-oxobutanoate-forming) (MNXR5058_i), EC 4.3.1.19
   NH4(+) + 2-oxobutanoate <-> L-threonine zwitterion  (intracellular)
   Genes: MODMU_0988 or MODMU_5312 or MODMU_5430

18. O-phospho-L-homoserine phosphate-lyase (adding water;L-threonine-forming) (MNXR5064_i), EC 4.2.3.1, 4.2.99.2
   O-phosphonato-L-homoserine(2-) + H2O <-> L-threonine zwitterion + phosphate  (intracellular)
   Genes: MODMU_0780 or MODMU_4558

19. Glycine:2-oxoglutarate aminotransferase (MNXR33777_i), EC 2.6.1.4, 2.6.1.44
   2-oxoglutarate + glycine <-> glyoxylate + L-glutamate  (intracellular)
   Genes: MODMU_5164

20. 3-Phosphoserine:2-oxoglutarate aminotransferase (MNXR32268_i), EC 2.6.1.52
   2-oxoglutarate + O-phospho-L-serine <-> 3-phospho-hydroxypyruvate + L-glutamate  (intracellular)
   Genes: MODMU_0878

21. 3-Phospho-D-glycerate:NAD+ 2-oxidoreductase (MNXR4184_i), EC 1.1.1.95
   H(+) + NADH(2-) + 3-phospho-hydroxypyruvate <-> 3-phospho-D-glycerate + NAD(+)  (intracellular)
   Genes: MODMU_4476

22. 2-Phospho-D-glycerate 2,3-phosphomutase (MNXR4195_i), EC 5.4.2.1, 5.4.2.4
   3-phospho-D-glycerate <-> 2-phospho-D-glycerate  (intracellular)
   Genes: MODMU_0671 or MODMU_1416 or MODMU_1736 or MODMU_1871 or MODMU_5016

23. ATP:(R)-glycerate 3-phosphotransferase (MNXR2756_i), EC 2.7.1.31
   H(+) + 3-phospho-D-glycerate + ADP <-> D-glycerate + ATP  (intracellular)
   Genes: MODMU_0063

24. L-Homoserine:NAD+ oxidoreductase (MNXR3044_i), EC 1.1.1.3
   H(+) + NADH(2-) + L-aspartate 4-semialdehyde <-> L-homoserine zwitterion + NAD(+)  (intracellular)
   Genes: MODMU_4559

25. ATP:L-homoserine O-phosphotransferase (MNXR3047_i), EC 2.7.1.39
   H(+) + O-phosphonato-L-homoserine(2-) + ADP <-> ATP + L-homoserine zwitterion  (intracellular)
   Genes: MODMU_4557

26. L-homoserine:NADP+ oxidoreductase (MNXR3045_i), EC 1.1.1.3
   H(+) + L-aspartate 4-semialdehyde + NADPH <-> L-homoserine zwitterion + NADP(+)  (intracellular)
   Genes: MODMU_4559

27. L-Aspartate-4-semialdehyde:NADP+ oxidoreductase (phosphorylating) (MNXR832_i), EC 1.2.1.11
   H(+) + 4-phosphonato-L-aspartic acid(2-) + NADPH <-> L-aspartate 4-semialdehyde + NADP(+) + phosphate  (intracellular)
   Genes: MODMU_0587

28. dihydrolipoylprotein:NAD+ oxidoreductase (MNXR2572_i), EC 1.8.1.4
   H(+) + NADH(2-) + lipoylprotein <-> dihydrolipoylprotein + NAD(+)  (intracellular)
   Genes: MODMU_1468 or MODMU_1659 or MODMU_3549 or MODMU_4773

29. Glycine:ferricytochrome-c oxidoreductase (deaminating) (MNXR14580_i), EC 1.4.2.1
   H2O + 2 ferricytochrome c + glycine <-> 2 H(+) + NH4(+) + 2 ferrocytochrome c + glyoxylate  (intracellular)
   Genes: MODMU_5164

30. glycine:oxygen oxidoreductase (deaminating) (MNXR2774_i), EC 1.4.3.19, 1.4.3.3
   H2O + glycine + dioxygen <-> NH4(+) + hydrogen peroxide + glyoxylate  (intracellular)
   Genes: MODMU_5164

31. aminoacetone:oxygen oxidoreductase(deaminating) (MNXR314_i), EC 1.4.3.21, 1.4.3.4
   NH4(+) + hydrogen peroxide + methylglyoxal <-> ammonioacetone + H2O + dioxygen  (intracellular)
   Genes: MODMU_2097 or MODMU_4206

32. ATP:L-aspartate 4-phosphotransferase (MNXR861_i), EC 2.7.2.4
   ATP + L-aspartate(1-) <-> 4-phosphonato-L-aspartic acid(2-) + ADP  (intracellular)
   Genes: MODMU_0586

33. Creatine amidinohydrolase (MNXR7024_i), EC 3.5.3.3
   H2O + creatine zwitterion <-> urea + sarcosine  (intracellular)
   Genes: MODMU_3069